Pathway: Ascorbate and aldarate metabolism - Neisseria weixii
KEGG pathway nwx00053
Organism: Neisseria weixii (Prokaryotes > Bacteria > Betaproteobacteria > Neisseria)
Genes are placed on KEGG's reference pathway by orthology. The organism may not use every step.
Class: Metabolism > Carbohydrate metabolism

Reactions
- D-Glucuronolactone <=> D-Glucarate. D-Glucuronolactone + NAD+ + 2 H2O <=> D-Glucarate + NADH + H+ (R02957, EC 1.2.1.3). Catalysed by aldehyde dehydrogenase (NAD+): CGZ65_08195.
- 2,5-Dioxopentanoate <=> 2-Oxoglutarate. 2,5-Dioxopentanoate + NADP+ + H2O <=> 2-Oxoglutarate + NADPH + H+ (R00264, EC 1.2.1.3). Catalysed by aldehyde dehydrogenase (NAD+): CGZ65_08195.
- 5-Dehydro-4-deoxy-D-glucarate <=> 2-Hydroxy-3-oxopropanoate + Pyruvate. 5-Dehydro-4-deoxy-D-glucarate <=> Pyruvate + 2-Hydroxy-3-oxopropanoate (R02754, EC 4.1.2.20). Catalysed by 2-dehydro-3-deoxyglucarate aldolase: CGZ65_07440.
- 2-Hydroxy-3-oxopropanoate + Pyruvate <=> 2-Dehydro-3-deoxy-D-glucarate (R03277, EC 4.1.2.20). Catalysed by 2-dehydro-3-deoxyglucarate aldolase: CGZ65_07440.
- D-Galactarate <=> 5-Dehydro-4-deoxy-D-glucarate. D-Galactarate <=> 5-Dehydro-4-deoxy-D-glucarate + H2O (R05608, EC 4.2.1.42). Catalysed by galactarate dehydratase: garD (CGZ65_12265).
